Regulon: PK15554.1 targets
Species: Cannabis sativa
Database: PlantRegMap
Method: promoter scan with the factor's binding motif, no further support

Genes with the motif in their promoter (1747):
PK00015.1_2, PK00023.1, PK00039.14, PK00039.23, PK00052.1_2, PK00052.1_3, PK00065.1, PK00065.2, PK00065.3, PK00075.1_3, PK00101.2, PK00102.1, PK00102.2, PK00102.3, PK00108.1, PK00115.1_2, PK00129.1, PK00136.3, PK00136.8, PK00202.6, PK00202.7_5, PK00225.1, PK00237.1, PK00260.1_169, PK00261.2,
PK00280.2_2, PK00287.1, PK00287.1_2, PK00287.2, PK00301.1, PK00305.3, PK00311.1, PK00312.1_2, PK00312.2, PK00324.1, PK00352.2, PK00352.2_2, PK00352.3, PK00364.1_2, PK00395.1, PK00446.2, PK00463.1, PK00463.1_2, PK00472.1_3, PK00476.1, PK00478.1_3, PK00487.1, PK00509.1, PK00513.1, PK00532.1,
PK00560.1_3, PK00579.1_3, PK00627.2, PK00632.1, PK00632.2, PK00648.1_5, PK00673.1_3, PK00673.2_3, PK00682.1_4, PK00713.2_2, PK00719.1, PK00733.1, PK00736.1_2, PK00736.3_2, PK00761.1, PK00761.1_2, PK00764.1, PK00764.1_2, PK00826.1_3, PK00845.1, PK00845.1_2, PK00869.2, PK00876.3, PK00914.1, PK00976.1,
PK01009.1_2, PK01009.1_3, PK01023.9_3, PK01044.1_4, PK01045.4, PK01049.1_4, PK01105.1, PK01127.1_2, PK01138.1_3, PK01142.1, PK01143.1, PK01166.4, PK01190.2, PK01190.4, PK01191.1, PK01228.6_3, PK01243.1_3, PK01243.3, PK01243.3_2, PK01283.1, PK01295.1_3, PK01297.3, PK01311.1_2, PK01311.1_3, PK01320.5,
PK01363.1, PK01363.1_2, PK01377.2_8, PK01380.4, PK01388.10_2, PK01388.6_2, PK01392.1, PK01401.1, PK01417.1_7, PK01465.1_2, PK01468.2, PK01468.2_2, PK01494.1, PK01494.1_2, PK01502.2, PK01511.1, PK01527.2, PK01554.1, PK01561.1, PK01566.1, PK01581.1_3, PK01586.1_2, PK01590.2, PK01618.6, PK01622.1,
PK01657.1_8, PK01661.1, PK01661.1_3, PK01702.1, PK01702.1_2, PK01718.3, PK01729.1, PK01737.1_2, PK01737.2, PK01759.1_2, PK01762.1, PK01800.1, PK01800.1_2, PK01853.1, PK01853.1_2, PK01855.1, PK01892.1, PK01915.3, PK01915.3_2, PK01915.3_3, PK01927.1_4, PK01927.2_3, PK01942.2, PK01969.2, PK01969.2_2,
PK01970.1_29, PK01971.1, PK01993.1, PK01993.2, PK02004.1_4, PK02044.2_2, PK02054.1, PK02082.1, PK02084.1, PK02101.2, PK02146.2, PK02146.2_2, PK02182.1, PK02271.1, PK02271.1_4, PK02271.1_5, PK02272.1, PK02278.3_2, PK02278.3_3, PK02282.1_4, PK02293.2_4, PK02304.1_3, PK02316.1, PK02351.2, PK02354.1_2,
PK02364.2, PK02379.2, PK02472.1, PK02477.1_4, PK02487.2, PK02488.1_2, PK02509.1_3, PK02512.1, PK02576.1_3, PK02586.1, PK02603.1, PK02603.1_2, PK02606.1, PK02607.1, PK02631.1, PK02648.4, PK02653.1_2, PK02674.1_4, PK02677.1_117, PK02691.4, PK02718.1_2, PK02718.1_3, PK02782.1_2, PK02795.1_2, PK02799.1_2,
PK02799.1_3, PK02799.1_4, PK02821.1, PK02877.1, PK02936.2_2, PK02987.2_20, PK02987.2_46, PK02987.4_25, PK02987.4_55, PK02991.1_2, PK03000.1_2, PK03003.1, PK03045.2_3, PK03054.1_2, PK03084.1, PK03112.2_2, PK03113.1, PK03189.1, PK03189.1_3, PK03191.1, PK03191.1_2, PK03214.2, PK03235.1, PK03235.1_3, PK03235.1_4,
PK03243.1, PK03261.1_2, PK03261.1_3, PK03261.1_4, PK03261.2, PK03261.2_2, PK03261.2_3, PK03263.1, PK03291.2_2, PK03298.1, PK03298.1_2, PK03308.1_4, PK03308.2, PK03339.2, PK03364.1_2, PK03364.2_2, PK03374.2_2, PK03383.1, PK03421.1, PK03431.1_2, PK03454.1_4, PK03454.3_3, PK03511.1_2, PK03538.1, PK03546.1_3,
PK03546.1_4, PK03550.1_2, PK03592.1, PK03601.1, PK03628.1, PK03628.1_2, PK03635.1, PK03654.1, PK03654.1_2, PK03666.1_3, PK03729.3, PK03766.1, PK03813.1, PK03836.1_5, PK03837.1, PK03837.1_3, PK03854.7, PK03861.11, PK03861.3, PK03861.8, PK03861.8_2, PK03862.3, PK03904.1_2, PK03905.2_3, PK03905.2_5,
PK03914.1_2, PK03978.1_3, PK03978.1_7, PK03991.1_4, PK04056.1, PK04078.1_2, PK04078.1_3, PK04091.1_2, PK04091.1_3, PK04117.1, PK04117.1_2, PK04117.2_2, PK04117.2_4, PK04129.2_3, PK04161.1, PK04161.1_2, PK04161.2, PK04161.2_2, PK04164.1_3, PK04164.2, PK04224.1, PK04248.2, PK04252.1_3, PK04252.2_2, PK04273.2,
PK04276.1, PK04302.1, PK04302.1_2, PK04372.1_3, PK04374.3_3, PK04377.1, PK04384.2, PK04390.1, PK04394.1, PK04432.1, PK04432.1_2, PK04477.1_4, PK04492.1_3, PK04492.3, PK04529.1_4, PK04533.1_4, PK04577.1, PK04583.2, PK04604.1, PK04637.1_2, PK04675.1, PK04676.1, PK04724.1_2, PK04748.1_2, PK04748.2,
PK04782.1_3, PK04797.1_3, PK04812.1, PK04812.1_2, PK04813.1_2, PK04822.1, PK04842.3, PK04845.1, PK04845.2, PK04850.1, PK04876.2, PK04876.2_2, PK04897.1_8, PK04897.2_2, PK04920.1, PK04931.1, PK04940.1_2, PK04986.1_3, PK04986.1_4, PK05076.1, PK05101.1_2, PK05117.2, PK05117.2_2, PK05145.1, PK05145.1_2,
PK05166.1, PK05169.1_2, PK05169.1_3, PK05222.1, PK05222.1_3, PK05224.1, PK05236.1_3, PK05249.3, PK05266.1, PK05268.1_3, PK05270.1, PK05270.1_2, PK05271.1, PK05276.1, PK05281.1_5, PK05321.2, PK05356.1, PK05387.1_2, PK05391.1, PK05395.1, PK05433.1_2, PK05445.1, PK05445.1_2, PK05460.1, PK05462.1,
PK05476.3, PK05491.1, PK05513.1_3, PK05519.1_3, PK05530.1, PK05554.1, PK05554.1_2, PK05559.1, PK05559.1_11, PK05559.1_4, PK05572.6, PK05572.6_2, PK05643.1_2, PK05661.1, PK05664.1_2, PK05767.1, PK05801.1, PK05833.1_2, PK05843.1_4, PK05871.1, PK05871.1_3, PK05923.1, PK05985.1_7, PK05991.1_2, PK05991.1_3,
PK06011.1_2, PK06011.1_3, PK06049.1, PK06049.1_2, PK06097.1, PK06111.1_2, PK06113.1, PK06134.1_2, PK06134.1_3, PK06147.1, PK06147.2_2, PK06170.2_3, PK06246.1_4, PK06246.1_5, PK06246.2_3, PK06301.1, PK06304.1_2, PK06304.1_3, PK06344.3, PK06354.1, PK06357.4, PK06365.1, PK06365.2, PK06389.1, PK06391.1,
PK06419.1, PK06419.1_2, PK06426.1, PK06439.1, PK06496.1, PK06496.2, PK06497.1_2, PK06497.1_3, PK06498.1, PK06512.2, PK06512.4, PK06544.1_4, PK06554.1_2, PK06554.1_3, PK06593.2_6, PK06600.1, PK06602.1_3, PK06602.2_2, PK06605.1, PK06605.1_2, PK06605.1_3, PK06612.1, PK06612.2_3, PK06612.2_4, PK06612.3_3,
PK06612.3_4, PK06614.4_190, PK06614.4_217, PK06633.1, PK06646.1_4, PK06669.3_2, PK06687.1_2, PK06691.1, PK06691.2, PK06693.1, PK06710.2, PK06734.1_3, PK06738.1, PK06787.1, PK06795.1, PK06818.1, PK06863.2, PK06865.1, PK06865.2, PK06916.1, PK06917.1, PK06923.1_3, PK06959.1, PK06960.1, PK06960.1_3,
PK06961.1, PK06961.1_2, PK06999.2, PK06999.2_2, PK06999.2_3, PK07063.1, PK07069.1_2, PK07075.1, PK07091.1, PK07091.1_2, PK07091.2, PK07091.2_2, PK07122.1, PK07126.1_2, PK07129.1_3, PK07151.1, PK07197.1, PK07197.1_2, PK07210.2, PK07231.1_7, PK07290.3, PK07318.1, PK07318.1_2, PK07378.1_2, PK07378.2,
PK07384.1_2, PK07419.1, PK07479.1, PK07479.1_2, PK07479.2, PK07499.1, PK07499.1_3, PK07558.1_2, PK07598.1, PK07599.1, PK07600.1, PK07609.1, PK07641.1_2, PK07681.1, PK07681.1_2, PK07684.3, PK07690.1_3, PK07690.2, PK07709.4, PK07740.3_3, PK07740.4_3, PK07763.2, PK07774.1, PK07787.2, PK07802.1,
PK07946.1_3, PK07949.1_3, PK07954.1, PK07955.1, PK07955.1_2, PK07958.1, PK07972.1, PK07994.1, PK08029.1, PK08102.1, PK08102.1_2, PK08110.1, PK08129.1, PK08145.2, PK08157.2, PK08197.2, PK08223.1, PK08225.2, PK08225.2_2, PK08225.2_3, PK08253.2, PK08253.2_2, PK08301.2, PK08317.1, PK08328.1,
PK08335.1, PK08342.1_2, PK08366.1, PK08414.1, PK08414.1_3, PK08424.1_3, PK08424.2_3, PK08430.1, PK08430.1_2, PK08444.3, PK08448.2, PK08470.1, PK08474.1, PK08497.1, PK08506.1, PK08541.1, PK08554.1, PK08561.3, PK08561.3_4, PK08603.1_6, PK08629.1_2, PK08635.1_2, PK08635.1_3, PK08635.1_4, PK08645.1_2,
PK08656.1, PK08656.1_2, PK08671.1, PK08671.2, PK08679.1, PK08679.1_3, PK08681.4, PK08705.1, PK08728.1, PK08738.1, PK08749.1, PK08767.1_2, PK08768.1, PK08772.1, PK08796.2, PK08796.2_2, PK08811.1, PK08811.2, PK08814.1_2, PK08827.1, PK08855.1_2, PK08856.1, PK08856.2, PK08862.1_2, PK08862.1_3,
PK08872.1, PK08950.1_3, PK08950.1_7, PK08974.3, PK08984.1, PK08993.3, PK09005.1, PK09005.1_2, PK09051.1_4, PK09052.1, PK09085.1_2, PK09085.1_3, PK09093.3_2, PK09160.1_3, PK09170.1, PK09171.2, PK09182.1, PK09182.1_2, PK09226.1, PK09228.1_3, PK09228.2_2, PK09241.1, PK09275.2, PK09275.2_2, PK09289.1,
PK09310.1, PK09330.1, PK09335.1, PK09335.1_3, PK09358.2, PK09370.1, PK09394.1, PK09405.1, PK09405.1_2, PK09405.2, PK09405.2_2, PK09454.1, PK09498.1, PK09502.1_2, PK09518.1, PK09585.1, PK09618.1, PK09618.1_3, PK09618.3, PK09645.1, PK09664.2, PK09671.1, PK09705.6_2, PK09726.1_2, PK09726.1_3,
PK09733.1, PK09733.1_2, PK09733.1_3, PK09744.1_2, PK09744.1_3, PK09744.1_4, PK09825.1, PK09829.1, PK09892.1, PK09899.1_4, PK09899.2_2, PK09905.2, PK09935.1_2, PK09939.1_2, PK09939.1_5, PK09939.2, PK09945.6, PK09991.1, PK09998.1, PK09998.1_4, PK10001.1, PK10001.1_2, PK10029.1, PK10029.1_2, PK10029.1_3,
PK10032.3, PK10041.1, PK10052.4_2, PK10056.1, PK10067.1, PK10098.1_4, PK10136.1_3, PK10167.1_4, PK10187.1, PK10187.2, PK10204.1, PK10204.2, PK10213.2, PK10300.6, PK10300.6_3, PK10305.1_3, PK10317.1_2, PK10359.1, PK10359.1_3, PK10359.1_4, PK10370.2, PK10377.3_2, PK10377.3_3, PK10381.1_4, PK10433.5,
PK10433.5_2, PK10433.5_3, PK10453.1, PK10465.1, PK10465.2, PK10471.1, PK10473.1, PK10473.2, PK10548.1, PK10548.1_2, PK10561.1, PK10586.1_3, PK10598.1, PK10598.1_2, PK10612.1_2, PK10612.1_3, PK10618.1, PK10618.1_2, PK10620.10_4, PK10620.2_2, PK10656.4, PK10746.3, PK10840.2, PK10840.3, PK10840.4,
PK10840.4_2, PK10840.5, PK10856.1_3, PK10875.1_3, PK10902.1, PK10902.1_2, PK10913.1, PK10917.1, PK10945.1_2, PK10953.3, PK10953.3_2, PK10953.4, PK10953.4_2, PK10964.1, PK10979.1_2, PK11018.1_36, PK11018.1_63, PK11032.1, PK11037.1, PK11037.1_2, PK11044.2, PK11075.1, PK11100.1_2, PK11100.1_3, PK11100.1_4,
PK11159.1, PK11231.1_2, PK11231.1_3, PK11240.2, PK11240.4, PK11261.4_3, PK11280.1, PK11295.1, PK11368.1, PK11368.1_2, PK11373.1_2, PK11397.1, PK11423.1, PK11452.2, PK11470.2_2, PK11513.1_2, PK11525.1, PK11587.1, PK11597.1_2, PK11603.1_2, PK11612.2, PK11617.3, PK11617.3_2, PK11664.1_3, PK11739.1,
PK11756.1, PK11756.1_4, PK11801.3_4, PK11801.6_2, PK11821.1_2, PK11821.1_4, PK11821.2, PK11829.1_4, PK11831.2, PK11834.1_2, PK11867.1, PK11896.1, PK11915.1, PK11929.2, PK11949.3, PK11949.4, PK11949.6, PK11975.1, PK11977.3_3, PK11997.1, PK12032.1, PK12041.1, PK12041.2, PK12075.1, PK12112.15_2,
PK12112.1_3, PK12114.1_2, PK12114.3, PK12117.1, PK12123.1, PK12123.3, PK12131.4, PK12131.4_2, PK12143.1, PK12151.1, PK12151.2, PK12155.1_2, PK12171.1, PK12171.1_2, PK12180.1, PK12181.1_2, PK12210.1, PK12210.1_2, PK12210.1_3, PK12239.1, PK12239.1_2, PK12255.4, PK12255.4_2, PK12299.1, PK12317.1_2,
PK12317.2, PK12393.1_2, PK12393.2_2, PK12437.1_2, PK12459.1_2, PK12551.1, PK12551.1_2, PK12552.1_2, PK12557.1_2, PK12557.1_3, PK12557.2, PK12557.2_2, PK12562.1_5, PK12592.1, PK12592.1_2, PK12601.1, PK12601.1_2, PK12616.1_2, PK12616.1_3, PK12657.2_3, PK12657.2_4, PK12663.1, PK12663.2, PK12671.1, PK12695.1,
PK12695.1_2, PK12719.1, PK12723.1, PK12746.1_2, PK12754.1, PK12769.2_2, PK12786.1, PK12788.1, PK12815.1, PK12815.1_2, PK12818.3, PK12849.1, PK12849.1_2, PK12849.1_3, PK12849.3, PK12868.1, PK12913.1, PK12941.1, PK12961.1, PK12972.1_3, PK13020.1, PK13020.2, PK13075.1, PK13094.1_2, PK13119.1,
PK13125.1, PK13136.18, PK13136.7, PK13172.1, PK13176.2, PK13184.1, PK13184.1_2, PK13194.1, PK13196.2, PK13196.2_2, PK13214.1_2, PK13236.1_2, PK13260.1_2, PK13280.19, PK13327.1, PK13334.1, PK13334.1_2, PK13334.1_3, PK13342.1, PK13431.1, PK13431.1_3, PK13483.1_2, PK13486.1, PK13493.1, PK13508.1_2,
PK13535.1, PK13535.2, PK13560.6, PK13560.6_2, PK13560.9, PK13564.1_2, PK13582.3, PK13590.1, PK13606.1_2, PK13614.1, PK13650.2_3, PK13688.1_2, PK13693.1, PK13710.1_3, PK13751.1, PK13754.1, PK13766.3, PK13768.1, PK13781.1, PK13789.1, PK13832.1, PK13948.2_2, PK13965.1, PK13965.1_2, PK13985.2,
PK13985.2_2, PK13991.1, PK14034.1_4, PK14040.1_2, PK14045.1_2, PK14052.1, PK14084.1, PK14112.1, PK14112.1_4, PK14167.2, PK14233.3, PK14245.3, PK14256.1_2, PK14270.1_2, PK14300.2_2, PK14323.1, PK14347.1, PK14366.1, PK14374.4, PK14385.1, PK14393.1_3, PK14431.1, PK14431.1_2, PK14440.1_4, PK14451.1_4,
PK14467.1, PK14481.1_2, PK14492.1, PK14502.1_2, PK14512.1, PK14521.1, PK14521.1_2, PK14548.1_4, PK14553.1, PK14553.1_2, PK14567.1, PK14571.1, PK14578.2, PK14627.1, PK14638.1_3, PK14638.1_5, PK14663.1_3, PK14663.1_4, PK14666.1_4, PK14675.1, PK14692.1_2, PK14692.1_3, PK14700.1_3, PK14710.1, PK14710.2,
PK14747.1_2, PK14756.2_6, PK14756.4_3, PK14756.4_4, PK14756.5_2, PK14763.1, PK14852.2, PK14887.1, PK14887.1_2, PK14909.1_2, PK14918.1, PK14956.1, PK14956.1_2, PK14956.2, PK14956.2_2, PK14970.1_2, PK14984.1, PK14987.1, PK15030.1, PK15042.1, PK15042.1_2, PK15042.1_3, PK15059.1_2, PK15059.1_3, PK15096.1,
PK15117.2, PK15122.1_2, PK15179.1, PK15221.1, PK15239.1, PK15294.1_2, PK15295.1, PK15314.1_2, PK15323.1_4, PK15323.2_5, PK15329.1_3, PK15357.1_2, PK15390.1_5, PK15390.1_6, PK15400.1_2, PK15400.1_3, PK15400.1_4, PK15400.2_2, PK15400.2_3, PK15400.2_4, PK15434.1_2, PK15441.1_2, PK15455.1, PK15455.1_2, PK15460.1,
PK15460.1_3, PK15465.1, PK15472.1, PK15472.1_2, PK15482.1, PK15484.1_4, PK15484.2, PK15484.2_2, PK15537.1, PK15584.1_4, PK15594.1_2, PK15628.3, PK15635.1, PK15637.2, PK15647.1_2, PK15654.1, PK15671.2_2, PK15671.2_3, PK15712.2, PK15762.1_3, PK15774.1, PK15780.1_3, PK15801.1, PK15801.1_2, PK15831.1_3,
PK15831.1_4, PK15831.1_5, PK15831.1_6, PK15839.1_2, PK15857.1, PK15921.1_3, PK15922.1, PK15926.3_2, PK15943.1, PK15966.1, PK15966.1_2, PK16025.1, PK16037.1_2, PK16054.1, PK16090.1, PK16090.1_2, PK16126.1_2, PK16167.1_3, PK16167.1_5, PK16213.2, PK16225.1_3, PK16230.1, PK16239.1_2, PK16239.2, PK16250.2_9,
PK16258.4, PK16258.4_2, PK16296.5_3, PK16299.1_132, PK16299.1_185, PK16299.1_209, PK16302.1, PK16352.1_3, PK16352.2, PK16364.1_3, PK16382.1, PK16398.1_2, PK16436.1_2, PK16462.1, PK16462.1_2, PK16462.2, PK16462.2_2, PK16470.1, PK16478.1, PK16496.2, PK16502.1_2, PK16502.1_3, PK16506.1_20, PK16520.1, PK16739.1,
PK16747.4, PK16752.1, PK16752.1_2, PK16755.1, PK16809.1_4, PK16813.2, PK16839.1, PK16854.3, PK16894.1, PK16897.2, PK16914.1, PK16914.1_2, PK16922.1_2, PK16922.1_3, PK16942.1, PK16997.2_2, PK17016.1_2, PK17016.1_3, PK17021.1_2, PK17021.1_3, PK17036.1, PK17107.1, PK17175.1, PK17175.1_2, PK17220.1,
PK17231.1, PK17282.1_2, PK17287.1, PK17317.1, PK17339.1, PK17339.1_2, PK17349.1, PK17355.1, PK17369.9_9, PK17408.1, PK17408.1_2, PK17462.1, PK17462.1_2, PK17468.1, PK17473.1, PK17474.2, PK17474.2_2, PK17476.1, PK17476.1_2, PK17505.1, PK17518.1_5, PK17519.2, PK17519.2_2, PK17519.2_3, PK17538.1,
PK17539.3, PK17549.1, PK17550.1, PK17552.1, PK17558.1, PK17604.1, PK17604.2, PK17687.1_2, PK17693.1_2, PK17698.1, PK17723.1_4, PK17738.1, PK17738.1_2, PK17738.1_3, PK17747.1, PK17819.1, PK17819.1_2, PK17840.1, PK17848.3, PK17875.1, PK17963.1, PK17992.1_3, PK18048.1, PK18050.2, PK18082.2,
PK18089.2, PK18093.1_2, PK18110.1, PK18119.1, PK18135.1, PK18189.1, PK18191.1, PK18195.1_2, PK18215.1_2, PK18215.1_3, PK18221.1, PK18243.1, PK18256.1, PK18375.1, PK18375.1_2, PK18410.1_2, PK18441.1_3, PK18465.2, PK18465.2_2, PK18509.1_3, PK18570.1, PK18601.1, PK18610.1, PK18665.1, PK18665.1_2,
PK18672.1, PK18672.2, PK18674.1_2, PK18703.1, PK18750.1, PK18873.1_3, PK18977.1, PK18998.1, PK19001.1, PK19001.1_2, PK19001.1_3, PK19001.1_4, PK19026.1, PK19026.1_2, PK19026.2, PK19026.2_2, PK19027.1, PK19046.1_2, PK19046.1_4, PK19070.1_3, PK19095.1_3, PK19101.1, PK19218.1, PK19239.1, PK19252.1,
PK19255.1, PK19271.1_2, PK19278.1, PK19290.1, PK19294.1, PK19294.1_2, PK19310.1, PK19330.1, PK19395.1, PK19400.1, PK19449.1_5, PK19461.1, PK19463.1_2, PK19476.1_2, PK19476.1_3, PK19487.1_2, PK19519.1, PK19527.1, PK19527.1_2, PK19527.3, PK19545.1_2, PK19557.1, PK19558.1, PK19593.1_2, PK19601.1_2,
PK19608.1, PK19662.2, PK19687.2, PK19694.1, PK19710.1, PK19714.2, PK19724.1, PK19724.1_2, PK19743.1, PK19848.1, PK19854.1_2, PK19854.2_2, PK19859.1_2, PK19972.1, PK20019.1, PK20027.1, PK20034.1, PK20040.1_3, PK20064.1, PK20078.1, PK20109.1_3, PK20117.1, PK20200.1_4, PK20220.1_2, PK20259.1,
PK20286.1, PK20288.1, PK20288.1_2, PK20288.1_3, PK20294.1_3, PK20314.1, PK20326.1, PK20326.1_2, PK20329.1, PK20331.1, PK20383.1, PK20412.1, PK20436.1, PK20443.1, PK20449.1_2, PK20465.1, PK20476.1, PK20512.1, PK20536.1, PK20536.1_2, PK20536.1_3, PK20543.2, PK20544.1_2, PK20544.1_4, PK20550.1,
PK20560.1, PK20560.2, PK20590.1, PK20591.1, PK20706.1, PK20721.2, PK20761.1, PK20789.1, PK20802.1, PK20814.1_2, PK20905.1_2, PK20951.1, PK20991.2, PK21000.1, PK21001.1_2, PK21021.1_4, PK21088.1_5, PK21100.1, PK21105.1, PK21105.2, PK21124.1, PK21180.1, PK21180.1_2, PK21180.1_3, PK21188.2,
PK21188.2_2, PK21218.1, PK21242.1, PK21243.1, PK21243.1_3, PK21257.1_3, PK21266.1, PK21296.2, PK21296.2_4, PK21329.1, PK21376.1, PK21409.1, PK21511.1, PK21534.1_2, PK21534.1_3, PK21570.1_2, PK21570.2, PK21570.3_2, PK21611.1, PK21678.1, PK21681.1, PK21684.1_2, PK21684.1_3, PK21691.1_4, PK21695.1,
PK21699.1_3, PK21729.1, PK21739.1_3, PK21770.1_4, PK21773.1_2, PK21865.1_2, PK21960.1, PK22046.1, PK22052.1, PK22052.1_2, PK22067.2, PK22067.2_3, PK22102.1, PK22139.1, PK22143.1, PK22149.1, PK22184.1, PK22184.2, PK22196.1_3, PK22243.1_2, PK22251.1, PK22287.1, PK22307.1, PK22307.1_2, PK22307.1_3,
PK22323.1, PK22342.1, PK22346.1, PK22386.1_2, PK22453.1_3, PK22458.1_2, PK22458.1_3, PK22458.2_2, PK22458.2_3, PK22475.2, PK22493.1_2, PK22529.1, PK22529.2, PK22538.1, PK22649.1, PK22659.1_2, PK22689.1, PK22733.1, PK22740.1_3, PK22751.1_4, PK22800.1, PK22802.1, PK22802.1_2, PK22837.1_2, PK22870.1_3,
PK22870.1_4, PK22891.1, PK22894.1_2, PK22897.1_2, PK22897.1_3, PK22948.1_2, PK22969.1_2, PK23026.1, PK23068.1_2, PK23132.1_3, PK23185.1, PK23185.1_2, PK23246.1, PK23267.1_2, PK23299.1_32, PK23299.1_34, PK23299.1_36, PK23304.2_2, PK23304.3_2, PK23356.1, PK23392.1, PK23392.1_2, PK23409.1_2, PK23445.1_2, PK23456.1_6,
PK23461.1_2, PK23493.1_11, PK23493.1_2, PK23493.1_8, PK23520.1, PK23520.1_2, PK23530.1, PK23534.1, PK23562.1, PK23585.1, PK23589.1, PK23602.1_2, PK23611.1, PK23615.1, PK23631.1, PK23642.2, PK23642.2_2, PK23713.1, PK23718.2, PK23777.2, PK23794.1, PK23840.1, PK23860.1, PK23861.1_3, PK23889.1,
PK23921.1_2, PK23949.1_2, PK23955.1, PK23982.2_4, PK24034.1_2, PK24037.1, PK24071.1_2, PK24100.1, PK24223.1_2, PK24223.1_3, PK24228.1, PK24275.1, PK24275.1_2, PK24277.1, PK24284.1, PK24296.1_2, PK24296.1_3, PK24300.1, PK24312.1, PK24346.1, PK24346.1_2, PK24368.2, PK24421.1, PK24512.1, PK24535.1,
PK24541.1_2, PK24541.1_3, PK24548.1, PK24554.1, PK24590.1, PK24594.1, PK24600.1, PK24600.1_2, PK24608.2_2, PK24621.1, PK24621.1_2, PK24621.1_3, PK24621.1_4, PK24621.1_5, PK24625.1_2, PK24716.1_3, PK24732.1, PK24732.1_2, PK24747.1, PK24792.1, PK24802.1, PK24802.1_2, PK24809.1, PK24850.1, PK24861.2,
PK24947.1, PK24954.1, PK24979.1_3, PK24979.1_4, PK24982.1, PK24995.1, PK24995.1_2, PK24995.1_3, PK25042.1, PK25042.1_2, PK25059.1, PK25075.2_2, PK25075.3_4, PK25118.1, PK25130.2, PK25153.1_4, PK25159.1, PK25162.1, PK25171.1_2, PK25171.1_5, PK25182.1_2, PK25182.1_3, PK25182.2, PK25227.1_2, PK25246.1,
PK25246.1_2, PK25275.2, PK25293.1_74, PK25362.1, PK25379.1, PK25379.1_2, PK25380.1, PK25414.1, PK25419.1, PK25433.1, PK25433.1_2, PK25460.1, PK25494.1, PK25494.1_2, PK25494.1_3, PK25494.1_4, PK25501.1_2, PK25501.1_4, PK25546.1, PK25546.1_2, PK25564.1_2, PK25591.1, PK25596.1, PK25790.1, PK25792.1_2,
PK25803.1_2, PK25803.1_3, PK25832.1, PK25832.1_2, PK25832.1_3, PK25843.1, PK25843.1_2, PK25871.1, PK26001.1, PK26006.1_2, PK26011.1, PK26073.1, PK26073.1_2, PK26075.1, PK26089.1, PK26114.1, PK26114.1_2, PK26151.1, PK26178.1, PK26198.1, PK26236.1, PK26251.1, PK26251.1_2, PK26275.1_3, PK26297.1,
PK26297.1_2, PK26323.1, PK26352.1_2, PK26352.1_3, PK26362.1_3, PK26362.2, PK26362.2_2, PK26457.1, PK26460.1, PK26502.1_2, PK26596.1, PK26661.1, PK26661.1_2, PK26689.1_3, PK26797.1, PK26805.1_4, PK26841.1_2, PK26841.1_3, PK26872.1, PK26872.1_2, PK26872.1_3, PK26934.1_2, PK26934.1_3, PK26961.1, PK26968.1,
PK26970.1_2, PK26997.1, PK27008.1_4, PK27008.1_5, PK27150.1_2, PK27157.1_3, PK27169.1, PK27173.1, PK27184.1, PK27184.1_2, PK27197.1, PK27199.1, PK27235.1, PK27235.1_2, PK27236.1, PK27242.1, PK27289.1, PK27289.2, PK27299.1_3, PK27303.1_3, PK27319.2, PK27327.1, PK27327.1_2, PK27433.1, PK27437.1,
PK27448.1, PK27462.1, PK27577.1, PK27616.1, PK27616.1_2, PK27660.1, PK27660.1_2, PK27686.1, PK27696.1, PK27750.1_3, PK27757.1, PK27763.1, PK27763.1_2, PK27768.1, PK27768.1_2, PK27787.1_3, PK27802.1, PK27833.1, PK27905.1_2, PK27905.1_3, PK27907.1_3, PK27908.1_3, PK27928.1, PK27928.1_2, PK27986.1,
PK27986.1_2, PK27986.1_3, PK28034.1, PK28080.1, PK28080.1_2, PK28123.1_2, PK28123.1_4, PK28168.1_3, PK28179.1, PK28315.1, PK28379.1, PK28387.1, PK28395.1, PK28395.1_2, PK28397.1, PK28397.1_2, PK28477.1, PK28477.1_2, PK28502.1_3, PK28570.1, PK28630.1, PK28630.1_2, PK28630.1_3, PK28630.1_4, PK28630.1_5,
PK28673.1, PK28709.1, PK28709.1_2, PK28739.1, PK28748.1, PK28748.1_2, PK28755.1_3, PK28755.1_4, PK28775.1, PK28775.1_2, PK28775.1_3, PK28809.1, PK28815.1, PK28847.1, PK28893.1, PK28928.1, PK28934.1_2, PK28935.1, PK28949.1, PK28949.1_2, PK28976.1, PK28976.1_2, PK29010.1, PK29032.1_2, PK29047.1,
PK29064.1_5, PK29074.1, PK29139.1, PK29166.1_3, PK29199.1, PK29232.1, PK29232.1_2, PK29234.1, PK29234.1_2, PK29240.1_2, PK29286.1, PK29288.1, PK29295.1, PK29386.1, PK29405.1, PK29408.1, PK29442.1_4, PK29449.1_2, PK29449.1_3, PK29455.1_3, PK29474.1, PK29481.1, PK29498.1_2, PK29520.1, PK29528.1,
PK29547.1, PK29549.1, PK29557.1, PK29602.1, PK29622.1, PK29622.1_3, PK29640.1, PK29640.1_2, PK29646.1, PK29646.1_2, PK29648.1_2, PK29648.1_3, PK29664.1_2, PK29667.1, PK29679.1, PK29679.1_2, PK29712.1, PK29716.1, PK29717.1, PK29730.1, PK29780.1_2, PK29841.1
